A KEGG organism pathway
Organism: Penaeus chinensis (fleshy prawn) (Eukaryotes > Animals > other Arthropods > Crustaceans)
Projected from a reference pathway through KEGG orthologs, so not all of it need apply to this organism.

Interactions and regulation (reference wiring, genes placed by orthology)
  Key: -> activation, -| inhibition, => induced expression, =| repressed expression, --- binding, -+- dissociation, ..> indirect effect, -/- lost interaction, ... state change.
  Mtl/125042343 [RAC1]/125045452 [RAC1] -> Pi3K92E/Pi3K21B/125035276 [PIK3CA_B_D]
  Pi3K92E/Pi3K21B/125035276 [PIK3CA_B_D] -> Akt (indirect effect)
  Akt -> 125027309 [NFKB1] (indirect effect)
  Myd88 -> the complex of 125044687 [IRAK1] + 125046780 [IRAK4]
  the complex of 125044687 [IRAK1] + 125046780 [IRAK4] -> 125035846 [TRAF6]
  125035846 [TRAF6] -> 125039379 [MAP3K7]
  125039379 [MAP3K7] -> 125047045 [MAP2K3]; 125044652 [MAP2K4]/125046830 [MAP2K7] (phosphorylation)
  125044652 [MAP2K4]/125046830 [MAP2K7] phosphorylates bsk
  bsk phosphorylates Jra group (Jra, 125041124 [FOS], 125046386 [FOS], 125031702 [JUN])
  125047045 [MAP2K3] phosphorylates 125047533 [P38]
  125047533 [P38] -> Jra group
  Myd88 -> 125035846 [TRAF6]
  125033553 [MAP3K7IP1] --- 125041150 [MAP3K7IP2]; 125039379 [MAP3K7]
  IKKbeta -> 125027309 [NFKB1]
  125026585 [NFKBIA] -| 125027309 [NFKB1]
  125035846 [TRAF6] -> 125039379 [MAP3K7]
  Dsor1 phosphorylates rl
  rl -> Jra group
  Myd88 -> 125044687 [IRAK1]
  125046780 [IRAK4] --- 125035846 [TRAF6]
  125046780 [IRAK4] -> 125044687 [IRAK1] (phosphorylation)

Genes
  Mtl (125024881): ras-related C3 botulinum toxin substrate 1-like [K04392]
  125042343: ras-related C3 botulinum toxin substrate 1-like [K04392]
  125045452: ras-related C3 botulinum toxin substrate 1 [K04392]
  125035276: phosphatidylinositol 4,5-bisphosphate 3-kinase catalytic subunit alpha isoform-like [K00922; EC 2.7.1.153]
  Pi3K92E (125036478): phosphatidylinositol 4,5-bisphosphate 3-kinase catalytic subunit delta isoform-like isoform X1 [K00922; EC 2.7.1.153]
  Pi3K21B (125038179): phosphatidylinositol 3-kinase regulatory subunit alpha-like isoform X1 [K02649]
  Akt (125045834): RAC-alpha serine/threonine-protein kinase-like isoform X1 [K04456; EC 2.7.11.1]
  125026601: toll-interacting protein B-like isoform X1 [K05402]
  Myd88 (125044239): myeloid differentiation primary response protein MyD88-like [K04729]
  125025732: LOW QUALITY PROTEIN: uncharacterized protein LOC125025732 [K04398; EC 3.4.22.61]
  125041108: caspase-2-like [K04398; EC 3.4.22.61]
  125044277: uncharacterized protein LOC125044277 isoform X1 [K04398; EC 3.4.22.61]
  125044384: uncharacterized protein LOC125044384 [K04398; EC 3.4.22.61]
  125046780: LOW QUALITY PROTEIN: interleukin-1 receptor-associated kinase 4-like [K04733; EC 2.7.11.1]
  125044687: proline-rich receptor-like protein kinase PERK10 [K04730; EC 2.7.11.1]
  125035846: TNF receptor-associated factor 6-like [K03175; EC 2.3.2.27]
  125033553: TGF-beta-activated kinase 1 and MAP3K7-binding protein 1-like [K04403]
  125041150: mucin-5AC-like isoform X1 [K04404]
  125039379: mitogen-activated protein kinase kinase kinase 7-like [K04427; EC 2.7.11.25]
  IKKbeta (125026384): inhibitor of nuclear factor kappa-B kinase subunit alpha-like isoform X1 [K04467; EC 2.7.11.10]
  125026585: NF-kappa-B inhibitor cactus-like [K04734]
  125027309: nuclear factor NF-kappa-B p105 subunit-like isoform X1 [K02580]
  Dsor1 (125031453): dual specificity mitogen-activated protein kinase kinase 1-like [K04368; EC 2.7.12.2]
  rl (125044393): mitogen-activated protein kinase 1-like [K04371; EC 2.7.11.24]
  125047045: dual specificity mitogen-activated protein kinase kinase 6-like [K04432; EC 2.7.12.2]
  125044652: dual specificity mitogen-activated protein kinase kinase 4-like isoform X1 [K04430; EC 2.7.12.2]
  125046830: dual specificity mitogen-activated protein kinase kinase hemipterous-like isoform X1 [K04431; EC 2.7.12.2]
  125047533: mitogen-activated protein kinase 14-like [K04441; EC 2.7.11.24]
  bsk (125038936): stress-activated protein kinase JNK-like [K04440; EC 2.7.11.24]
  125031702: uncharacterized protein LOC125031702 [K04448]
  Jra (125039441): transcription factor Jun-like [K04448]
  125041124: uncharacterized protein DDB_G0271670-like [K04379]
  125046386: transcription factor kayak-like isoform X1 [K04379]
  IKKepsilon (125047696): inhibitor of nuclear factor kappa-B kinase subunit epsilon-like isoform X1 [K05410; EC 2.7.11.10]

This pathway is Toll-like receptor signaling pathway - Penaeus chinensis (fleshy prawn).
KEGG pathway pchn04620
Class: Organismal Systems > Immune system
